# Lipid metabolism > lipid droplet-associated activities > associated factor (LDIP)

Organism: Zoysia japonica ssp. nagirizaki
Source: MapMan bin assignment (PLAZA 5.0)

Genes assigned to this bin (3):
- Zjn_sc00091.1.g01010.1.sm.mkhc
- Zjn_sc00015.1.g01080.1.sm.mkhc
- Zjn_sc00018.1.g06610.1.am.mk

Identifier: 5.9.6
Parent bin: Lipid metabolism > lipid droplet-associated activities
